A KEGG organism pathway
Organism: Postia placenta (Eukaryotes > Fungi > Basidiomycetes > Agaricomycetes)
Projected from a reference pathway through KEGG orthologs, so not all of it need apply to this organism.
Only part of this genome's gene assignments is listed here.

## Genes
* POSPLDRAFT_101050: predicted protein [K01164; EC 3.1.26.5]
* POSPLDRAFT_37782: predicted protein [K03537; EC 3.1.26.5]
* POSPLDRAFT_37789: predicted protein [K03537; EC 3.1.26.5]
* POSPLDRAFT_25270: predicted protein [K03539; EC 3.1.26.5]
* POSPLDRAFT_32132: predicted protein [K07179; EC 2.7.11.1]
* POSPLDRAFT_40446: predicted protein [K07179; EC 2.7.11.1]
* POSPLDRAFT_110449: hypothetical RNA-binding protein [K11129]
* POSPLDRAFT_111609: hypothetical RNA-binding protein L7Ae [K11129]
* POSPLDRAFT_125838: candidate NHP2/L7aE family protein [K12845]
* POSPLDRAFT_95309: predicted protein [K14538]
* POSPLDRAFT_92883: predicted protein [K14570; EC 3.1.-.-]

The pathway described above: Ribosome biogenesis in eukaryotes - Postia placenta
KEGG pathway ppl03008
Class: Genetic Information Processing > Translation

Ribosomes are the cellular factories responsible for making proteins. In eukaryotes, ribosome biogenesis involves the production and correct assembly of four rRNAs and about 80 ribosomal proteins. It requires hundreds of factors not present in the mature particle. In the absence of these proteins, ribosome biogenesis is stalled and cell growth is terminated even under optimal growth conditions. The primary pre-rRNA transcript is assembled into the 90S pre-ribosome, which contains both 40S and 60S assembly factors. Within this complex, the pre-rRNA is cleaved. pre-60S ribosomes are subjected to several sequential processing steps in the nucleoplasm involving numerous assembly intermediates before it is exported to the cytoplasm and matured into the 60S ribosomal subunit. The pre-40S ribosome is matured to the small ribosomal subunit in the cytoplasm by cleavage.
